Tetrahydrofolate biosynthesis in Tepidicella xavieri

Class: Cofactor biosynthesis. Proteins placed by automatic annotation (unreviewed entries).

Sub-pathway: 7,8-dihydrofolate from 2-amino-4-hydroxy-6-hydroxymethyl-7,8-dihydropteridine diphosphate and 4-aminobenzoate
Step 1 of 2: dihydropteroate synthase (EC 2.5.1.15). Genes: DFR43_10230 (A0A4R6UDD0)
  (7,8-dihydropterin-6-yl)methyl diphosphate + 4-aminobenzoate = 7,8-dihydropteroate + diphosphate [RHEA:19949]
Step 2 of 2: tetrahydrofolate synthase (EC 6.3.2.17); dihydrofolate synthase (EC 6.3.2.12). Genes: DFR43_10465 (A0A4R6UFN0)
  (6S)-5,6,7,8-tetrahydrofolyl-(gamma-L-Glu)(n) + L-glutamate + ATP = (6S)-5,6,7,8-tetrahydrofolyl-(gamma-L-Glu)(n+1) + ADP + phosphate + H(+) [RHEA:10580]
  7,8-dihydropteroate + L-glutamate + ATP = 7,8-dihydrofolate + ADP + phosphate + H(+) [RHEA:23584]
  (6R)-5,10-methylenetetrahydrofolyl-(gamma-L-Glu)(n) + L-glutamate + ATP = (6R)-5,10-methylenetetrahydrofolyl-(gamma-L-Glu)(n+1) + ADP + phosphate + H(+) [RHEA:51912]
  10-formyltetrahydrofolyl-(gamma-L-Glu)(n) + L-glutamate + ATP = 10-formyltetrahydrofolyl-(gamma-L-Glu)(n+1) + ADP + phosphate + H(+) [RHEA:51904]

Sub-pathway: 5,6,7,8-tetrahydrofolate from 7,8-dihydrofolate
Step 1 of 1: dihydrofolate reductase (EC 1.5.1.3). Genes: DFR43_101233 (A0A4R6UEU3)
  (6S)-5,6,7,8-tetrahydrofolate + NADP(+) = 7,8-dihydrofolate + NADPH + H(+) [RHEA:15009]

Not placed at a step:
Other members. Genes: DFR43_101145 (A0A4R6UIV9)
